# Ribosome - Yersinia massiliensis
KEGG pathway yma03010
Organism: Yersinia massiliensis (Prokaryotes > Bacteria > Enterobacteria > Yersinia)
Projected from a reference pathway through KEGG orthologs, so not all of it need apply to this organism.
Class: Genetic Information Processing > Translation

[Genes]
DA391_14400: 30S ribosomal protein S1 [K02945]
rpsB (DA391_04845): 30S ribosomal protein S2 [K02967]
DA391_01260: 30S ribosomal protein S3 [K02982]
DA391_01350: 30S ribosomal protein S4 [K02986]
DA391_01315: 30S ribosomal protein S5 [K02988]
DA391_20050: 30S ribosomal protein S6 [K02990]
DA391_01195: 30S ribosomal protein S7 [K02992]
DA391_01300: 30S ribosomal protein S8 [K02994]
DA391_02170: 30S ribosomal protein S9 [K02996]
DA391_01225: 30S ribosomal protein S10 [K02946]
DA391_01345: 30S ribosomal protein S11 [K02948]
DA391_01190: 30S ribosomal protein S12 [K02950]
DA391_01340: 30S ribosomal protein S13 [K02952]
DA391_01295: 30S ribosomal protein S14 [K02954]
DA391_19810: 30S ribosomal protein S15 [K02956]
DA391_17535: 30S ribosomal protein S16 [K02959]
DA391_01275: 30S ribosomal protein S17 [K02961]
rpsR (DA391_20040): 30S ribosomal protein S18 [K02963]
DA391_01250: 30S ribosomal protein S19 [K02965]
DA391_18975: 30S ribosomal protein S20 [K02968]
DA391_02725: 30S ribosomal protein S21 [K02970]
DA391_21395: 50S ribosomal protein L1 [K02863]
DA391_01245: 50S ribosomal protein L2 [K02886]
DA391_01230: 50S ribosomal protein L3 [K02906]
DA391_01235: 50S ribosomal protein L4 [K02926]
DA391_01290: 50S ribosomal protein L5 [K02931]
DA391_01305: 50S ribosomal protein L6 [K02933]
DA391_21385: 50S ribosomal protein L7/L12 [K02935]
DA391_20035: 50S ribosomal protein L9 [K02939]
DA391_21390: 50S ribosomal protein L10 [K02864]
rplK (DA391_21400): 50S ribosomal protein L11 [K02867]
DA391_02165: 50S ribosomal protein L13 [K02871]
DA391_01280: 50S ribosomal protein L14 [K02874]
DA391_01325: 50S ribosomal protein L15 [K02876]
DA391_01265: 50S ribosomal protein L16 [K02878]
rplQ (DA391_01360): 50S ribosomal protein L17 [K02879]
DA391_01310: 50S ribosomal protein L18 [K02881]
rplS (DA391_17520): 50S ribosomal protein L19 [K02884]
DA391_10515: 50S ribosomal protein L20 [K02887]
rplU (DA391_19915): 50S ribosomal protein L21 [K02888]
rplV (DA391_01255): 50S ribosomal protein L22 [K02890]
DA391_01240: 50S ribosomal protein L23 [K02892]
DA391_01285: 50S ribosomal protein L24 [K02895]
DA391_14920: 50S ribosomal protein L25 [K02897]
rpmA (DA391_19910): 50S ribosomal protein L27 [K02899]
DA391_22535: 50S ribosomal protein L28 [K02902]
DA391_01270: 50S ribosomal protein L29 [K02904]
DA391_01320: 50S ribosomal protein L30 [K02907]
DA391_16780: type
DA391_22360: 50S ribosomal protein L31 [K02909]
DA391_13545: 50S ribosomal protein L32 [K02911]
rpmG (DA391_22530): 50S ribosomal protein L33 [K02913]
rpmH (DA391_23145): 50S ribosomal protein L34 [K02914]
DA391_10510: 50S ribosomal protein L35 [K02916]
DA391_01335: 50S ribosomal protein L36 [K02919]
DA391_16785: 50S ribosomal protein L36 [K02919]
DA391_01445: 16S ribosomal RNA [K01977]
DA391_05010: 16S ribosomal RNA [K01977]
DA391_17445: 16S ribosomal RNA [K01977]
DA391_21285: 16S ribosomal RNA [K01977]
DA391_21475: 16S ribosomal RNA [K01977]
DA391_22180: 16S ribosomal RNA [K01977]
DA391_22860: 16S ribosomal RNA [K01977]
DA391_01460: 23S ribosomal RNA [K01980]
DA391_05025: 23S ribosomal RNA [K01980]
DA391_17435: 23S ribosomal RNA [K01980]
DA391_21275: 23S ribosomal RNA [K01980]
DA391_21465: 23S ribosomal RNA [K01980]
DA391_22165: 23S ribosomal RNA [K01980]
DA391_22850: 23S ribosomal RNA [K01980]
rrf (DA391_01465): 5S ribosomal RNA [K01985]
rrf (DA391_05030): 5S ribosomal RNA [K01985]
rrf (DA391_17430): 5S ribosomal RNA [K01985]
rrf (DA391_21260): 5S ribosomal RNA [K01985]
rrf (DA391_21270): 5S ribosomal RNA [K01985]
rrf (DA391_21460): 5S ribosomal RNA [K01985]
rrf (DA391_22160): 5S ribosomal RNA [K01985]
rrf (DA391_22845): 5S ribosomal RNA [K01985]
